Pentose and glucuronate interconversions - Corynebacterium hesseae
KEGG pathway ches00040
Organism: Corynebacterium hesseae (Prokaryotes > Bacteria > Actinomycetota > Corynebacterium)
Projected from a reference pathway through KEGG orthologs, so not all of it need apply to this organism.
Only part of this genome's gene assignments is listed here.
Class: Metabolism > Carbohydrate metabolism

Reactions:
  D-Ribulose 5-phosphate <=> D-Xylulose 5-phosphate (R01529, EC 5.1.3.1). Catalysed by ribulose-phosphate 3-epimerase: rpe (R3O64_06195).
